Threonine biosynthesis in Sphingosinicella microcystinivorans B-9

Genome GCF_003967095.1 (Alphaproteobacteria); 2 of 3 orthologous groups present.

- SrkA, Homoserine kinase (COG2334; EC 2.7.1.39): SmB9_RS02110 (WP_121051030.1, 313 aa), SmB9_RS08770 (WP_126494642.1, 367 aa)
- ThrC, Threonine synthase (COG0498; EC 4.2.3.1): SmB9_RS05765 (WP_121047116.1, 465 aa)
Not found in this genome: ThrB (COG0083)
